Urea cycle in Drosophila hydei

Class: Nitrogen metabolism. Proteins placed by automatic annotation (unreviewed entries).

Sub-pathway: (N(omega)-L-arginino)succinate from L-aspartate and L-citrulline
Step 1 of 1: argininosuccinate synthase (EC 6.3.4.5). Genes: LOC111592376 (A0A6J1L1Q1)
  L-citrulline + L-aspartate + ATP = 2-(N(omega)-L-arginino)succinate + AMP + diphosphate + H(+) [RHEA:10932]

Sub-pathway: L-ornithine and urea from L-arginine
Step 1 of 1: arginase (EC 3.5.3.1). Genes: LOC111593073 (A0A6J2SV00)
  L-arginine + H2O = urea + L-ornithine [RHEA:20569]
